Organism: Pyrus bretschneideri
Source: PlantRegMap
Method: promoter motif matches that lie in conserved elements or pass the FunTFBS conservation filter

Targets with a functional binding site (FunTFBS) (1):
Pbr037149.1

Targets with a motif in a conserved element (34):
Pbr035774.1, Pbr011133.1, Pbr007373.1, Pbr004109.1, Pbr042582.1, Pbr001917.3, Pbr030118.1, Pbr019478.1, Pbr001631.1, Pbr019373.1, Pbr020682.1, Pbr033661.1, Pbr006319.1, Pbr010673.1, Pbr013970.1, Pbr001822.1, Pbr028349.1, Pbr013518.1, Pbr011145.1, Pbr011996.2, Pbr006474.1, Pbr032724.1, Pbr003138.1, Pbr021848.1, Pbr018990.1,
Pbr017342.1, Pbr039555.1, Pbr010594.1, Pbr012363.1, Pbr002048.1, Pbr037360.2, Pbr033127.1, Pbr036415.1, Pbr017405.1

Regulon: Pbr038717.1 targets
